Pyrimidine catabolism in Bacteroides uniformis str 3978 T3 i
Subsystem of AGORA2 Bacteroides uniformis str 3978 T3 i, a genome-scale metabolic model of Bacteroides uniformis str 3978 T3 i, version 2.01. It holds 9 reactions and 7 genes.

1. DCMP Deaminase (DCMPDA), EC 3.5.4.12
   dCMP + H2O + H+ <=> dUMP + Ammonium  (cytosol)
   Genes: M093_RS15625

2. 5-Nucleotidase (dUMP) (NTD1), EC 3.1.3.5, 3.1.3.89
   dUMP + H2O => Deoxyuridine + phosphate  (cytosol)
   Genes: (M093_RS04330 or M093_RS14245 or M093_RS14250) or M093_RS17645

3. DUTP Diphosphatase (DUTPDP), EC 3.6.1.-, 3.6.1.23, 3.6.1.9
   dUTP + H2O => dUMP + H+ + Diphosphate  (cytosol)
   Genes: M093_RS00425

4. 5-Nucleotidase (UMP) (NTD2), EC 3.1.3.5
   H2O + UMP => phosphate + Uridine  (cytosol)
   Genes: M093_RS14250 or M093_RS14245 or M093_RS04330

5. 5-Nucleotidase (dCMP) (NTD3), EC 3.1.3.5, 3.1.3.89
   dCMP + H2O => Deoxycytidine + phosphate  (cytosol)
   Genes: M093_RS04330 or M093_RS14250 or M093_RS14245

6. Deoxycytidine Deaminase (DCYTD), EC 3.5.4.5
   Deoxycytidine + H2O + H+ => Deoxyuridine + Ammonium  (cytosol)
   Genes: M093_RS08865

7. 5-Nucleotidase (CMP) (NTD4), EC 3.1.3.5, 3.1.3.91
   CMP + H2O => Cytidine + phosphate  (cytosol)
   Genes: M093_RS14245 or M093_RS14250 or M093_RS04330

8. Cytidine Deaminase (CYTD), EC 3.5.4.5
   Cytidine + H2O + H+ => Ammonium + Uridine  (cytosol)
   Genes: M093_RS08865

9. 5-Nucleotidase (dTMP) (NTD5), EC 3.1.3.35, 3.1.3.5, 3.1.3.89
   dTMP + H2O => phosphate + Thymidine  (cytosol)
   Genes: M093_RS04330 or M093_RS14250 or M093_RS14245

Genes: M093_RS08865, M093_RS15625, M093_RS00425, M093_RS04330, M093_RS14245, M093_RS14250, M093_RS17645